KBase model GCF_000022385.1: Oxidative Phosphorylation
Organism: Saccharolobus islandicus L.S.2.15
14 reactions and 19 genes.
The model file names no subsystems; reactions are grouped by the subsystem or pathway that their identifiers have in BiGG, VMH, KEGG or MetaCyc, so a group may be only a fragment of its pathway.

1. hydrogenase (ubiquinone-8: 2 protons) (rxn10118_c0), EC 1.18.99.1
   2 H+ [cytosol] + H2 [cytosol] + Ubiquinone-8 [cytosol] -> 2 H+ [extracellular space] + Ubiquinol-8 [cytosol]
   Genes: LS215_RS02330 or (LS215_RS06380 and LS215_RS06385 and LS215_RS06365)

2. succinate dehyrdogenase (rxn10126_c0)
   FADH2 + Ubiquinone-8 -> FAD + H+ + Ubiquinol-8  (cytosol)
   Genes: (LS215_RS00900 and LS215_RS00895) or LS215_RS00910

3. formate dehydrogenase (quinone-8: 2 protons) (rxn10114_c0), EC 1.2.2.1
   Formate [cytosol] + 3 H+ [cytosol] + Ubiquinone-8 [cytosol] -> CO2 [cytosol] + 2 H+ [extracellular space] + Ubiquinol-8 [cytosol]
   Genes: fdhF

4. Nitrate reductase (Ubiquinol-8) (rxn10120_c0), EC 1.7.99.4
   2 H+ [cytosol] + Nitrate [cytosol] + Ubiquinol-8 [cytosol] -> H2O [cytosol] + 2 H+ [extracellular space] + Nitrite [cytosol] + Ubiquinone-8 [cytosol]
   Genes: cbsA and cbsA

5. Nitrate reductase (Menaquinol-8) (rxn10121_c0)
   2 H+ [cytosol] + Nitrate [cytosol] + Menaquinol 8 [cytosol] <-> H2O [cytosol] + 2 H+ [extracellular space] + Nitrite [cytosol] + Menaquinone 8 [cytosol]
   Genes: cbsA and cbsA

6. Trimethylamine N-oxide reductase (menaquinol 8) (rxn09313_c0)
   H+ + (CH3)3NO + Menaquinol 8 <-> H2O + (CH3)3N + Menaquinone 8  (cytosol)
   Genes: LS215_RS11640

7. Trimethylamine N-oxide reductase (demethylmenaquinol 8) (rxn09315_c0)
   H+ + (CH3)3NO + 2-Demethylmenaquinol 8 <-> H2O + (CH3)3N + 2-Demethylmenaquinone 8  (cytosol)
   Genes: LS215_RS11640

8. quinone reductase (rxn08976_c0), EC 1.6.5.2, 1.6.5.3
   NADH + H+ + 2-Demethylmenaquinone 8 -> NAD + 2-Demethylmenaquinol 8  (cytosol)
   Genes: LS215_RS06425 and LS215_RS05905 and LS215_RS04720

9. Dimethyl sulfoxide reductase (Demethylmenaquinol 8) (rxn08356_c0)
   DMSO + 2-Demethylmenaquinol 8 <-> H2O + Methyl sulfide + 2-Demethylmenaquinone 8  (cytosol)
   Genes: LS215_RS11640

10. Dimethyl sulfoxide reductase (Menaquinol 8) (rxn08354_c0)
   DMSO + Menaquinol 8 <-> H2O + Methyl sulfide + Menaquinone 8  (cytosol)
   Genes: LS215_RS11640

11. NADH dehydrogenase (menaquinone-8 & 0 protons) (rxn08971_c0), EC 1.6.5.3
   NADH + H+ + Menaquinone 8 -> NAD + Menaquinol 8  (cytosol)
   Genes: LS215_RS05905 and LS215_RS06425 and LS215_RS04720

12. cytochrome oxidase bd (menaquinol-8: 2 protons) (rxn10806_c0)
   0.5 O2 [cytosol] + 2 H+ [cytosol] + Menaquinol 8 [cytosol] -> H2O [cytosol] + 2 H+ [extracellular space] + Menaquinone 8 [cytosol]
   Genes: (LS215_RS12730 and soxC and soxC) or (LS215_RS14045 and LS215_RS12725 and soxL2) or LS215_RS00905

13. Hydrogenase (menaquinone8: 2 protons) (rxn10119_c0), EC 1.18.99.1
   2 H+ [cytosol] + H2 [cytosol] + Menaquinone 8 [cytosol] -> 2 H+ [extracellular space] + Menaquinol 8 [cytosol]
   Genes: LS215_RS02330

14. Hydrogenase (Demethylmenaquinone-8: 2 protons) (rxn10117_c0), EC 1.18.99.1
   2 H+ [cytosol] + H2 [cytosol] + 2-Demethylmenaquinone 8 [cytosol] -> 2 H+ [extracellular space] + 2-Demethylmenaquinol 8 [cytosol]
   Genes: LS215_RS02330